Lipoprotein biosynthesis (N-acyl transfer) in Actinomadura citrea

Class: Protein modification. Proteins placed by automatic annotation (unreviewed entries).

Member: apolipoprotein N-acyltransferase (EC 2.3.1.269). Genes: lnt (BJ999_004498, A0A7Y9GCV5)
  N-terminal S-1,2-diacyl-sn-glyceryl-L-cysteinyl-[lipoprotein] + a glycerophospholipid = N-acyl-S-1,2-diacyl-sn-glyceryl-L-cysteinyl-[lipoprotein] + a 2-acyl-sn-glycero-3-phospholipid + H(+) [RHEA:48228]
